Organism: Fistulina hepatica ATCC 64428. Proteins placed by automatic annotation (unreviewed entries).

Member: glycogen(starch) synthase (EC 2.4.1.11). Genes: FISHEDRAFT_77312 (A0A0D7A0W7), FISHEDRAFT_68615 (A0A0D7ASG7)
  [(1->4)-alpha-D-glucosyl](n) + UDP-alpha-D-glucose = [(1->4)-alpha-D-glucosyl](n+1) + UDP + H(+) [RHEA:18549]
Other members. Genes: FISHEDRAFT_64954 (A0A0D7AGB8)

Pathway: glycogen biosynthesis (glycan biosynthesis) in Fistulina hepatica ATCC 64428.
